Organism: Aspergillus homomorphus CBS 101889. Proteins placed by automatic annotation (unreviewed entries).

Other members. Genes: BO97DRAFT_380590 (A0A395IAJ2), BO97DRAFT_7300 (A0A395IH15)

Pathway: glycerol degradation via glycerol kinase pathway (polyol metabolism) in Aspergillus homomorphus CBS 101889.
